L-proline biosynthesis in Parasphaerochaeta coccoides DSM 17374

Class: Amino-acid biosynthesis. Proteins placed by automatic annotation (unreviewed entries).

Sub-pathway: L-glutamate 5-semialdehyde from L-glutamate
Step 1 of 2: glutamate 5-kinase (EC 2.7.2.11). Genes: proB (Spico_0919, F4GIK9)
  L-glutamate + ATP = L-glutamyl 5-phosphate + ADP [RHEA:14877]
Step 2 of 2: glutamate-5-semialdehyde dehydrogenase (EC 1.2.1.41). Genes: proA (Spico_0920, F4GIL0)
  L-glutamate 5-semialdehyde + phosphate + NADP(+) = L-glutamyl 5-phosphate + NADPH + H(+) [RHEA:19541]

Sub-pathway: L-proline from L-glutamate 5-semialdehyde
Step 1 of 1: pyrroline-5-carboxylate reductase (EC 1.5.1.2). Genes: proC (Spico_0914, F4GIK4)
  L-proline + NAD(+) = (S)-1-pyrroline-5-carboxylate + NADH + 2 H(+) [RHEA:14105]
  L-proline + NADP(+) = (S)-1-pyrroline-5-carboxylate + NADPH + 2 H(+) [RHEA:14109]
